# Amino acid metabolism > degradation > gamma-aminobutyrate (GABA) > gamma-hydroxybutyrate formation

Organism: Physcomitrium patens
Source: MapMan bin assignment (PLAZA 5.0)

Amino acid metabolism > degradation > gamma-aminobutyrate (GABA) > gamma-hydroxybutyrate formation > bifunctional gamma-hydroxybutyrate dehydrogenase and glyoxylate reductase (2):
LOC112275582, LOC112276142

Identifier: 4.2.2.3
Parent bin: Amino acid metabolism > degradation > gamma-aminobutyrate (GABA)
Child terms with annotated genes: Amino acid metabolism > degradation > gamma-aminobutyrate (GABA) > gamma-hydroxybutyrate formation > bifunctional gamma-hydroxybutyrate dehydrogenase and glyoxylate reductase (2)
